L-kynurenine degradation in Ameiurus melas

Class: Amino-acid degradation. Proteins placed by automatic annotation (unreviewed entries).

Sub-pathway: L-alanine and anthranilate from L-kynurenine
Step 1 of 1: kynureninase (EC 3.7.1.3). Genes: KYNU (AMELA_G00167270, A0A7J6AFD5)
  L-kynurenine + H2O = anthranilate + L-alanine + H(+) [RHEA:16813]
  3-hydroxy-L-kynurenine + H2O = 3-hydroxyanthranilate + L-alanine + H(+) [RHEA:25143]

Sub-pathway: kynurenate from L-kynurenine
Step 1 of 2: kynurenine--oxoglutarate transaminase (EC 2.6.1.7); cysteine-S-conjugate beta-lyase (EC 4.4.1.13); kynurenine--glyoxylate transaminase (EC 2.6.1.63). Genes: AMELA_G00191080 (A0A7J6A992)
  L-kynurenine + 2-oxoglutarate = kynurenate + L-glutamate + H2O [RHEA:65560]
  an S-substituted L-cysteine + H2O = a thiol + pyruvate + NH4(+) [RHEA:18121]
  L-kynurenine + glyoxylate = kynurenate + glycine + H2O [RHEA:65896]
  3-hydroxy-L-kynurenine + glyoxylate = xanthurenate + glycine + H2O [RHEA:65900]
